# Vesicle trafficking > endomembrane trafficking > vacuolar sorting > AP-4 vacuole cargo adaptor complex > AP4B large beta subunit

Organism: Ostreococcus lucimarinus
Source: MapMan bin assignment (Mercator4 X4, Ensembl Plants 39)

Genes assigned to this bin (1):
- OSTLU_86921 (hypothetical protein)

Identifier: 22.6.2.2.2
Parent bin: Vesicle trafficking > endomembrane trafficking > vacuolar sorting > AP-4 vacuole cargo adaptor complex
